Organism: Candidatus Hydrogenisulfobacillus filiaventi. Proteins placed by automatic annotation (unreviewed entries).

Sub-pathway: AMP from IMP
Step 1 of 2: adenylosuccinate synthase (EC 6.3.4.4). Genes: purA (R50_2768, A0A6F8ZKJ5)
  IMP + L-aspartate + GTP = N(6)-(1,2-dicarboxyethyl)-AMP + GDP + phosphate + 2 H(+) [RHEA:15753]
Step 2 of 2: adenylosuccinate lyase (EC 4.3.2.2). Genes: purB (R50_1761, A0A6F8ZHY3)
  (2S)-2-[5-amino-1-(5-phospho-beta-D-ribosyl)imidazole-4-carboxamido]succinate = 5-amino-1-(5-phospho-beta-D-ribosyl)imidazole-4-carboxamide + fumarate [RHEA:23920]
  N(6)-(1,2-dicarboxyethyl)-AMP = fumarate + AMP [RHEA:16853]

Pathway: AMP biosynthesis via de novo pathway (purine metabolism) in Candidatus Hydrogenisulfobacillus filiaventi.
